DCAR_019342 targets (part 2 of 3)
Daucus carota, PlantRegMap

Method: promoter scan with the factor's binding motif, no further support

Genes with the motif in their promoter, continued:
DCAR_029033, DCAR_004454, DCAR_027657, DCAR_011934, DCAR_024583, DCAR_003282, DCAR_006570, DCAR_016656, DCAR_026699, DCAR_006681, DCAR_009151, DCAR_026355, DCAR_005339, DCAR_029956, DCAR_032358, DCAR_028231, DCAR_013154, DCAR_019390, DCAR_015333, DCAR_007175, DCAR_014616, DCAR_011131, DCAR_006866, DCAR_017169, DCAR_027954,
DCAR_027220, DCAR_002178, DCAR_002881, DCAR_003776, DCAR_024639, DCAR_028759, DCAR_024617, DCAR_021245, DCAR_023149, DCAR_016281, DCAR_019717, DCAR_017208, DCAR_002501, DCAR_029469, DCAR_031496, DCAR_020091, DCAR_002447, DCAR_013665, DCAR_022782, DCAR_004388, DCAR_015403, DCAR_021141, DCAR_020270, DCAR_007363, DCAR_014788,
DCAR_027378, DCAR_026664, DCAR_021928, DCAR_031090, DCAR_009030, DCAR_009893, DCAR_009097, DCAR_008516, DCAR_004069, DCAR_011171, DCAR_021988, DCAR_008491, DCAR_015405, DCAR_021708, DCAR_017015, DCAR_003127, DCAR_029089, DCAR_005831, DCAR_026063, DCAR_016287, DCAR_006771, DCAR_010506, DCAR_023537, DCAR_002903, DCAR_004440,
DCAR_004006, DCAR_021228, DCAR_019357, DCAR_023048, DCAR_006280, DCAR_004590, DCAR_030645, DCAR_021504, DCAR_016729, DCAR_009548, DCAR_019280, DCAR_024642, DCAR_032161, DCAR_030595, DCAR_002987, DCAR_022904, DCAR_014684, DCAR_004087, DCAR_025474, DCAR_022628, DCAR_007297, DCAR_030127, DCAR_007999, DCAR_001460, DCAR_017381,
DCAR_019761, DCAR_020294, DCAR_015299, DCAR_022745, DCAR_014359, DCAR_013507, DCAR_009859, DCAR_018649, DCAR_016182, DCAR_004417, DCAR_008893, DCAR_016266, DCAR_004547, DCAR_020708, DCAR_021201, DCAR_009215, DCAR_016852, DCAR_011702, DCAR_026842, DCAR_010492, DCAR_003631, DCAR_018455, DCAR_025656, DCAR_016618, DCAR_031445,
DCAR_014314, DCAR_021476, DCAR_005776, DCAR_029519, DCAR_006717, DCAR_001520, DCAR_022119, DCAR_013782, DCAR_021438, DCAR_021381, DCAR_029471, DCAR_011057, DCAR_018332, DCAR_020718, DCAR_026666, DCAR_013338, DCAR_030686, DCAR_020206, DCAR_030076, DCAR_025479, DCAR_001915, DCAR_012864, DCAR_001370, DCAR_022578, DCAR_013382,
DCAR_021994, DCAR_003753, DCAR_000617, DCAR_025370, DCAR_026267, DCAR_010934, DCAR_015019, DCAR_025029, DCAR_003470, DCAR_005602, DCAR_025375, DCAR_012838, DCAR_004431, DCAR_025736, DCAR_001417, DCAR_024294, DCAR_014583, DCAR_031750, DCAR_006140, DCAR_016150, DCAR_004727, DCAR_012662, DCAR_025887, DCAR_010487, DCAR_024413,
DCAR_021540, DCAR_028574, DCAR_009315, DCAR_004697, DCAR_010629, DCAR_026531, DCAR_027186, DCAR_024804, DCAR_027795, DCAR_029619, DCAR_016689, DCAR_007742, DCAR_004170, DCAR_028647, DCAR_009873, DCAR_013773, DCAR_025697, DCAR_003857, DCAR_010946, DCAR_001802, DCAR_013492, DCAR_026388, DCAR_015887, DCAR_001223, DCAR_004302,
DCAR_017414, DCAR_001678, DCAR_002006, DCAR_005285, DCAR_008239, DCAR_010567, DCAR_028846, DCAR_003910, DCAR_017189, DCAR_027308, DCAR_026225, DCAR_025292, DCAR_024629, DCAR_024428, DCAR_009271, DCAR_013537, DCAR_030619, DCAR_027372, DCAR_026054, DCAR_029918, DCAR_017518, DCAR_019090, DCAR_025079, DCAR_004620, DCAR_019044,
DCAR_009297, DCAR_024530, DCAR_012792, DCAR_010109, DCAR_023855, DCAR_021974, DCAR_020238, DCAR_006873, DCAR_030521, DCAR_011035, DCAR_029549, DCAR_032286, DCAR_013886, DCAR_028938, DCAR_019983, DCAR_000378, DCAR_028037, DCAR_021917, DCAR_016654, DCAR_000474, DCAR_011445, DCAR_025340, DCAR_020454, DCAR_010047, DCAR_001277,
DCAR_012387, DCAR_013817, DCAR_024537, DCAR_015169, DCAR_017112, DCAR_014785, DCAR_017973, DCAR_006600, DCAR_009717, DCAR_020201, DCAR_016440, DCAR_013013, DCAR_029041, DCAR_013321, DCAR_020347, DCAR_011746, DCAR_027596, DCAR_002339, DCAR_007831, DCAR_007669, DCAR_017339, DCAR_007094, DCAR_008716, DCAR_022504, DCAR_026571,
DCAR_027922, DCAR_009617, DCAR_009876, DCAR_023957, DCAR_013434, DCAR_016911, DCAR_009025, DCAR_007741, DCAR_003430, DCAR_022559, DCAR_021536, DCAR_028950, DCAR_016231, DCAR_025027, DCAR_001058, DCAR_014096, DCAR_016351, DCAR_011083, DCAR_028416, DCAR_031347, DCAR_014343, DCAR_027371, DCAR_028000, DCAR_008679, DCAR_022926,
DCAR_020931, DCAR_021883, DCAR_024262, DCAR_009040, DCAR_021841, DCAR_001880, DCAR_019149, DCAR_031595, DCAR_012634, DCAR_015852, DCAR_017384, DCAR_001138, DCAR_020236, DCAR_007839, DCAR_015385, DCAR_004536, DCAR_013446, DCAR_030617, DCAR_001571, DCAR_031905, DCAR_005219, DCAR_002833, DCAR_021358, DCAR_020017, DCAR_012425,
DCAR_020735, DCAR_023145, DCAR_009874, DCAR_026264, DCAR_000652, DCAR_030005, DCAR_022011, DCAR_026508, DCAR_022853, DCAR_000570, DCAR_029715, DCAR_014500, DCAR_011797, DCAR_030017, DCAR_005438, DCAR_031874, DCAR_001659, DCAR_026001, DCAR_026226, DCAR_014924, DCAR_006675, DCAR_022420, DCAR_022262, DCAR_001912, DCAR_016850,
DCAR_007975, DCAR_028276, DCAR_026826, DCAR_014826, DCAR_027685, DCAR_022421, DCAR_019281, DCAR_030158, DCAR_013112, DCAR_026824, DCAR_025559, DCAR_005914, DCAR_005890, DCAR_003646, DCAR_007592, DCAR_028583, DCAR_024222, DCAR_006415, DCAR_009790, DCAR_031420, DCAR_013989, DCAR_014440, DCAR_004469, DCAR_004529, DCAR_016199,
DCAR_032176, DCAR_015152, DCAR_023677, DCAR_027883, DCAR_010753, DCAR_029853, DCAR_022060, DCAR_015369, DCAR_000861, DCAR_025645, DCAR_009754, DCAR_011770, DCAR_016829, DCAR_022556, DCAR_028672, DCAR_028918, DCAR_002983, DCAR_001262, DCAR_025315, DCAR_030197, DCAR_026213, DCAR_026926, DCAR_032388, DCAR_028106, DCAR_025675,
DCAR_014952, DCAR_015650, DCAR_032351, DCAR_018294, DCAR_026769, DCAR_007598, DCAR_019814, DCAR_014588, DCAR_011969, DCAR_025983, DCAR_007477, DCAR_009214, DCAR_005992, DCAR_013367, DCAR_007886, DCAR_027112, DCAR_005948, DCAR_031598, DCAR_019004, DCAR_030514, DCAR_023310, DCAR_004449, DCAR_025500, DCAR_026601, DCAR_011222,
DCAR_006912, DCAR_013482, DCAR_009086, DCAR_010107, DCAR_022733, DCAR_024565, DCAR_009891, DCAR_020645, DCAR_023101, DCAR_022514, DCAR_025187, DCAR_017860, DCAR_026181, DCAR_027075, DCAR_019358, DCAR_015318, DCAR_012270, DCAR_023093, DCAR_003451, DCAR_027082, DCAR_018987, DCAR_004580, DCAR_002075, DCAR_002946, DCAR_024695,
DCAR_009479, DCAR_015927, DCAR_022728, DCAR_005993, DCAR_007486, DCAR_029094, DCAR_003434, DCAR_014842, DCAR_003580, DCAR_007577, DCAR_029129, DCAR_013328, DCAR_020045, DCAR_006718, DCAR_001959, DCAR_006833, DCAR_024189, DCAR_015871, DCAR_024792, DCAR_019088, DCAR_011535, DCAR_006572, DCAR_002068, DCAR_010929, DCAR_032194,
DCAR_022970, DCAR_022902, DCAR_020471, DCAR_009015, DCAR_008614, DCAR_027699, DCAR_011513, DCAR_030245, DCAR_019666, DCAR_016526, DCAR_021051, DCAR_030693, DCAR_025350, DCAR_029396, DCAR_013278, DCAR_018634, DCAR_004062, DCAR_004560, DCAR_013481, DCAR_009195, DCAR_023290, DCAR_007426, DCAR_022078, DCAR_013346, DCAR_009125,
DCAR_009913, DCAR_016034, DCAR_004206, DCAR_016671, DCAR_024719, DCAR_025255, DCAR_006888, DCAR_027314, DCAR_016341, DCAR_020681, DCAR_032060, DCAR_005835, DCAR_002868, DCAR_029120, DCAR_003022, DCAR_010085, DCAR_006829, DCAR_020724, DCAR_022431, DCAR_020048, DCAR_006035, DCAR_023938, DCAR_017855, DCAR_029583, DCAR_005286,
DCAR_025145, DCAR_016427, DCAR_007701, DCAR_022998, DCAR_001685, DCAR_006395, DCAR_000760, DCAR_025172, DCAR_026709, DCAR_010920, DCAR_029663, DCAR_028997, DCAR_019405, DCAR_000909, DCAR_001787, DCAR_018306, DCAR_011277, DCAR_026914, DCAR_030510, DCAR_030998, DCAR_027544, DCAR_023485, DCAR_000600, DCAR_012766, DCAR_023017,
DCAR_008161, DCAR_026991, DCAR_003698, DCAR_030175, DCAR_015528, DCAR_007885, DCAR_011745, DCAR_007034, DCAR_001078, DCAR_006026, DCAR_031581, DCAR_005837, DCAR_007913, DCAR_000877, DCAR_005883, DCAR_004160, DCAR_025834, DCAR_015716, DCAR_019501, DCAR_016411, DCAR_026489, DCAR_012601, DCAR_011839, DCAR_030758, DCAR_014920,
DCAR_027047, DCAR_024782, DCAR_030830, DCAR_002524, DCAR_024824, DCAR_006871, DCAR_003465, DCAR_018552, DCAR_027394, DCAR_011251, DCAR_027498, DCAR_018977, DCAR_010519, DCAR_008922, DCAR_018443, DCAR_019451, DCAR_018286, DCAR_013266, DCAR_004423, DCAR_026350, DCAR_014520, DCAR_017183, DCAR_017171, DCAR_025546, DCAR_027274,
DCAR_002169, DCAR_018068, DCAR_008196, DCAR_004797, DCAR_024064, DCAR_009362, DCAR_025770, DCAR_011470, DCAR_030633, DCAR_018754, DCAR_006818, DCAR_024471, DCAR_022833, DCAR_011827, DCAR_007860, DCAR_003103, DCAR_001359, DCAR_011587, DCAR_016941, DCAR_020594, DCAR_024477, DCAR_008923, DCAR_025643, DCAR_003159, DCAR_022257,
DCAR_027980, DCAR_006384, DCAR_024489, DCAR_027529, DCAR_003546, DCAR_007439, DCAR_001850, DCAR_012407, DCAR_014511, DCAR_027269, DCAR_025570, DCAR_015657, DCAR_007075, DCAR_011748, DCAR_008403, DCAR_018444, DCAR_020464, DCAR_016254, DCAR_025650, DCAR_029656, DCAR_011915, DCAR_029958, DCAR_006446, DCAR_023591, DCAR_024616,
DCAR_014211, DCAR_024012, DCAR_016210, DCAR_012435, DCAR_011988, DCAR_007615, DCAR_028415, DCAR_004900, DCAR_022958, DCAR_022963, DCAR_027507, DCAR_028582, DCAR_024651, DCAR_030120, DCAR_016866, DCAR_011079, DCAR_028631, DCAR_016214, DCAR_001509, DCAR_009089, DCAR_031036, DCAR_002362, DCAR_005379, DCAR_021350, DCAR_027050,
DCAR_028499, DCAR_005763, DCAR_012493, DCAR_005154, DCAR_030294, DCAR_030006, DCAR_024896, DCAR_011409, DCAR_008746, DCAR_028927, DCAR_008041, DCAR_012360, DCAR_017459, DCAR_032342, DCAR_012391, DCAR_007718, DCAR_004445, DCAR_026199, DCAR_011036, DCAR_013593, DCAR_005075, DCAR_027218, DCAR_017524, DCAR_023138, DCAR_029104,
DCAR_025708, DCAR_016645, DCAR_001198, DCAR_025812, DCAR_004735, DCAR_014919, DCAR_001921, DCAR_022536, DCAR_012388, DCAR_007381, DCAR_005810, DCAR_013910, DCAR_028747, DCAR_023589, DCAR_011119, DCAR_006282, DCAR_009429, DCAR_028691, DCAR_023623, DCAR_006336, DCAR_025374, DCAR_030486, DCAR_001129, DCAR_016978, DCAR_004359,
DCAR_023495, DCAR_026144, DCAR_019442, DCAR_026941, DCAR_009355, DCAR_020883, DCAR_004782, DCAR_010545, DCAR_007259, DCAR_022753, DCAR_013925, DCAR_030749, DCAR_002665, DCAR_012375, DCAR_031070, DCAR_004396, DCAR_026058, DCAR_009589, DCAR_015249, DCAR_013748, DCAR_018644, DCAR_018592, DCAR_018304, DCAR_026989, DCAR_012914,
DCAR_004135, DCAR_028651, DCAR_006201, DCAR_027486, DCAR_020739, DCAR_028361, DCAR_016998, DCAR_013052, DCAR_002265, DCAR_007252, DCAR_020305, DCAR_008615, DCAR_013726, DCAR_003531, DCAR_008517, DCAR_019575, DCAR_015453, DCAR_032349, DCAR_009665, DCAR_025814, DCAR_011809, DCAR_015601, DCAR_031671, DCAR_006906, DCAR_017121,
DCAR_023159, DCAR_031320, DCAR_006452, DCAR_013255, DCAR_002345, DCAR_029447, DCAR_032220, DCAR_012882, DCAR_018770, DCAR_031708, DCAR_028456, DCAR_002737, DCAR_008441, DCAR_013751, DCAR_008367, DCAR_023643, DCAR_030705, DCAR_030546, DCAR_006186, DCAR_012992, DCAR_008051, DCAR_017774, DCAR_007148, DCAR_021253, DCAR_015532,
DCAR_017159, DCAR_017118, DCAR_032289, DCAR_031033, DCAR_010679, DCAR_012381, DCAR_024072, DCAR_031579, DCAR_020978, DCAR_017125, DCAR_014477, DCAR_020199, DCAR_018736, DCAR_008262, DCAR_009102, DCAR_018244, DCAR_008592, DCAR_011321, DCAR_025332, DCAR_022510, DCAR_016832, DCAR_001817, DCAR_024859, DCAR_011612, DCAR_005753,
DCAR_022557, DCAR_006639, DCAR_019144, DCAR_009547, DCAR_030843, DCAR_025543, DCAR_028852, DCAR_009619, DCAR_014117, DCAR_013551, DCAR_019642, DCAR_032166, DCAR_009386, DCAR_001793, DCAR_007146, DCAR_029166, DCAR_008027, DCAR_006968, DCAR_017080, DCAR_025191, DCAR_002529, DCAR_009947, DCAR_019826, DCAR_026548, DCAR_024857,
DCAR_025898, DCAR_023216, DCAR_027184, DCAR_025888, DCAR_017650, DCAR_028565, DCAR_007647, DCAR_010538, DCAR_029927, DCAR_027162, DCAR_013172, DCAR_002420, DCAR_024606, DCAR_000708, DCAR_008728, DCAR_021275, DCAR_024878, DCAR_003577, DCAR_020601, DCAR_013429, DCAR_020908, DCAR_019747, DCAR_007836, DCAR_014323, DCAR_029404,
DCAR_022033, DCAR_012520, DCAR_014948, DCAR_000811, DCAR_010315, DCAR_007967, DCAR_008071, DCAR_029302, DCAR_028725, DCAR_015173, DCAR_027861, DCAR_012840, DCAR_024997, DCAR_014121, DCAR_027262, DCAR_003365, DCAR_021276, DCAR_020212, DCAR_009608, DCAR_000957, DCAR_029425, DCAR_025818, DCAR_027560, DCAR_002827, DCAR_026622,
DCAR_018426, DCAR_028676, DCAR_007076, DCAR_024243, DCAR_020301, DCAR_003741, DCAR_003260, DCAR_002552, DCAR_028803, DCAR_004381, DCAR_011941, DCAR_031558, DCAR_024048, DCAR_016269, DCAR_017003, DCAR_008607, DCAR_002082, DCAR_025218, DCAR_017858, DCAR_005817, DCAR_017616, DCAR_008097, DCAR_017703, DCAR_019795, DCAR_008565,
DCAR_016718, DCAR_031190, DCAR_007621, DCAR_020555, DCAR_026955, DCAR_007883, DCAR_003588, DCAR_024511, DCAR_009212, DCAR_028704, DCAR_001857, DCAR_008083, DCAR_028291, DCAR_017348, DCAR_020672, DCAR_020665, DCAR_011810, DCAR_002476, DCAR_012042, DCAR_001159, DCAR_025511, DCAR_012885, DCAR_021964, DCAR_018861, DCAR_013802,
DCAR_013252, DCAR_028403, DCAR_012730, DCAR_025721, DCAR_018505, DCAR_016651, DCAR_028211, DCAR_013830, DCAR_031018, DCAR_002836, DCAR_015486, DCAR_002841, DCAR_010530, DCAR_024491, DCAR_009346, DCAR_030684, DCAR_009967, DCAR_009146, DCAR_013192, DCAR_020316, DCAR_011750, DCAR_009343, DCAR_014472, DCAR_015964, DCAR_025942,
DCAR_022364, DCAR_012979, DCAR_010389, DCAR_017867, DCAR_029098, DCAR_019849, DCAR_029467, DCAR_017215, DCAR_003499, DCAR_008821, DCAR_029067, DCAR_024118, DCAR_010079, DCAR_016884, DCAR_007101, DCAR_022630, DCAR_009925, DCAR_025658, DCAR_014589, DCAR_001140, DCAR_006910, DCAR_013300, DCAR_005124, DCAR_014656, DCAR_010627,
DCAR_026644, DCAR_015454, DCAR_016799, DCAR_024964, DCAR_014005, DCAR_022968, DCAR_016704, DCAR_011893, DCAR_012213, DCAR_029476, DCAR_022860, DCAR_004989, DCAR_020607, DCAR_020585, DCAR_014665, DCAR_012760, DCAR_015430, DCAR_001544, DCAR_028657, DCAR_008789, DCAR_009197, DCAR_013706, DCAR_005684, DCAR_017839, DCAR_031921,
DCAR_031809, DCAR_008114, DCAR_031175, DCAR_006579, DCAR_008557, DCAR_012410, DCAR_013478, DCAR_027734, DCAR_024710, DCAR_003517, DCAR_015566, DCAR_018766, DCAR_019452, DCAR_015525, DCAR_003153, DCAR_013700, DCAR_012886, DCAR_023408, DCAR_030947, DCAR_007760, DCAR_022385, DCAR_002044, DCAR_028172, DCAR_022905, DCAR_010306,
DCAR_032175, DCAR_009710, DCAR_013194, DCAR_006814, DCAR_023153, DCAR_001599, DCAR_018620, DCAR_030008, DCAR_026083, DCAR_001665, DCAR_010523, DCAR_013158, DCAR_001702, DCAR_024682, DCAR_010139, DCAR_009328, DCAR_025855, DCAR_018137, DCAR_007922, DCAR_014729, DCAR_026886, DCAR_029366, DCAR_017470, DCAR_027515, DCAR_031309,
DCAR_001213, DCAR_014563, DCAR_008959, DCAR_009306, DCAR_015475, DCAR_026237, DCAR_022068, DCAR_002865, DCAR_002112, DCAR_006964, DCAR_012863, DCAR_019250, DCAR_025612, DCAR_016382, DCAR_029522, DCAR_008308, DCAR_018895, DCAR_032258, DCAR_019027, DCAR_015388, DCAR_030513, DCAR_004554, DCAR_014284, DCAR_011670, DCAR_026455,
DCAR_001493, DCAR_012926, DCAR_011081, DCAR_030813, DCAR_022174, DCAR_008930, DCAR_025334, DCAR_023614, DCAR_019467, DCAR_013012, DCAR_022934, DCAR_016499, DCAR_003409, DCAR_032114, DCAR_028467, DCAR_023850, DCAR_021239, DCAR_020262, DCAR_027150, DCAR_010840, DCAR_010027, DCAR_022991, DCAR_006106, DCAR_019809, DCAR_015294,
DCAR_030237, DCAR_027202, DCAR_012156, DCAR_025251, DCAR_013238, DCAR_019434, DCAR_028781, DCAR_002612, DCAR_025674, DCAR_025868, DCAR_022682, DCAR_026750, DCAR_019180, DCAR_000684, DCAR_007989, DCAR_030792, DCAR_032249, DCAR_028117, DCAR_017724, DCAR_008341, DCAR_001368, DCAR_009174, DCAR_016249, DCAR_015684, DCAR_016167,
DCAR_011080, DCAR_001617, DCAR_020445, DCAR_013322, DCAR_006683, DCAR_014582, DCAR_027330, DCAR_019418, DCAR_007386, DCAR_016146, DCAR_016489, DCAR_003274, DCAR_002863, DCAR_028744, DCAR_008082, DCAR_017806, DCAR_029182, DCAR_009037, DCAR_000926, DCAR_014706, DCAR_020849, DCAR_001328, DCAR_004794, DCAR_029512, DCAR_031751,
DCAR_030919, DCAR_008773, DCAR_025756, DCAR_012043, DCAR_031593, DCAR_019081, DCAR_011307, DCAR_023708, DCAR_030580, DCAR_010628, DCAR_017006, DCAR_003576, DCAR_010401, DCAR_009826, DCAR_023161, DCAR_024732, DCAR_017536, DCAR_013094, DCAR_025059, DCAR_026556, DCAR_023284, DCAR_023830, DCAR_013345, DCAR_021725, DCAR_006975,
DCAR_003603, DCAR_029217, DCAR_026166, DCAR_022917, DCAR_025229, DCAR_018549, DCAR_012453, DCAR_028484, DCAR_014532, DCAR_025327, DCAR_023363, DCAR_002316, DCAR_025530, DCAR_015103, DCAR_013086, DCAR_001486, DCAR_013168, DCAR_000730, DCAR_008694, DCAR_004117, DCAR_028476, DCAR_012488, DCAR_012849, DCAR_019303, DCAR_024029,
DCAR_003987, DCAR_019128, DCAR_024426, DCAR_007037, DCAR_023847, DCAR_002233, DCAR_002778, DCAR_004003, DCAR_025918, DCAR_002313, DCAR_015615, DCAR_022812, DCAR_005155, DCAR_000821, DCAR_011059, DCAR_015727, DCAR_030484, DCAR_028025, DCAR_024641, DCAR_018449, DCAR_010828, DCAR_026804, DCAR_024171, DCAR_023266, DCAR_026874,
DCAR_009018, DCAR_014809, DCAR_017610, DCAR_016100, DCAR_002978, DCAR_017979, DCAR_019636, DCAR_001130, DCAR_002039, DCAR_029030, DCAR_015731, DCAR_020174, DCAR_017669, DCAR_019721, DCAR_019739, DCAR_015362, DCAR_011693, DCAR_005290, DCAR_007185, DCAR_020302, DCAR_014908, DCAR_028849, DCAR_002411, DCAR_009882, DCAR_022256,
DCAR_000675, DCAR_005411, DCAR_025566, DCAR_010980, DCAR_031422, DCAR_022769, DCAR_014646, DCAR_031640, DCAR_028604, DCAR_021074, DCAR_021737, DCAR_017517, DCAR_000927, DCAR_012888, DCAR_027014, DCAR_014138, DCAR_018931, DCAR_020955, DCAR_001474, DCAR_023929, DCAR_012158, DCAR_024163, DCAR_029931, DCAR_016263, DCAR_004312,
DCAR_002489, DCAR_027060, DCAR_018915, DCAR_013290, DCAR_006949, DCAR_020046, DCAR_000185, DCAR_009914, DCAR_010312, DCAR_000778, DCAR_023236, DCAR_004582, DCAR_024965, DCAR_029477, DCAR_006475, DCAR_022281, DCAR_024278, DCAR_008244, DCAR_001672, DCAR_003313, DCAR_012269, DCAR_019651, DCAR_027545, DCAR_012607, DCAR_014161,
DCAR_010092, DCAR_004740, DCAR_009229, DCAR_004378, DCAR_001043, DCAR_024941, DCAR_029773, DCAR_028353, DCAR_004533, DCAR_023083, DCAR_026633, DCAR_006977, DCAR_029011, DCAR_002323, DCAR_014802, DCAR_020787, DCAR_004342, DCAR_024280, DCAR_029000, DCAR_001751, DCAR_022404, DCAR_026032, DCAR_018658, DCAR_028861, DCAR_005877,
DCAR_031076, DCAR_017563, DCAR_014541, DCAR_005961, DCAR_019712, DCAR_026911, DCAR_023937, DCAR_027582, DCAR_003284, DCAR_014524, DCAR_003627, DCAR_002687, DCAR_011691, DCAR_014126, DCAR_016291, DCAR_001677, DCAR_020573, DCAR_009960, DCAR_011337, DCAR_024913, DCAR_023686, DCAR_029291, DCAR_021349, DCAR_003911, DCAR_002931,
DCAR_001079, DCAR_026637, DCAR_028802, DCAR_032068, DCAR_026589, DCAR_012922, DCAR_019914, DCAR_030697, DCAR_021680, DCAR_005858, DCAR_013529, DCAR_008727, DCAR_021761, DCAR_019408, DCAR_007116, DCAR_025897, DCAR_006667, DCAR_029864, DCAR_019613, DCAR_009655, DCAR_011303, DCAR_023275, DCAR_025820, DCAR_000518, DCAR_011825,
DCAR_017753, DCAR_021583, DCAR_013866, DCAR_026786, DCAR_022523, DCAR_010000, DCAR_003079, DCAR_010655, DCAR_019777, DCAR_003570, DCAR_030643, DCAR_024844, DCAR_025462, DCAR_025934, DCAR_012691, DCAR_007789, DCAR_000654, DCAR_028911, DCAR_028414, DCAR_021412, DCAR_026821, DCAR_002673, DCAR_031871, DCAR_001244, DCAR_031034,
DCAR_025431, DCAR_009313, DCAR_008363, DCAR_012021, DCAR_015378, DCAR_027003, DCAR_006144, DCAR_022986, DCAR_018109, DCAR_030238, DCAR_027781, DCAR_010013, DCAR_030982, DCAR_020141, DCAR_023812, DCAR_031832, DCAR_011801, DCAR_019334, DCAR_020422, DCAR_012427, DCAR_016684, DCAR_020709, DCAR_026014, DCAR_023483, DCAR_002777,
DCAR_030915, DCAR_001317, DCAR_015106, DCAR_020808, DCAR_015609, DCAR_012544, DCAR_001340, DCAR_030039, DCAR_001409, DCAR_016964, DCAR_019378, DCAR_014423, DCAR_005816, DCAR_012945, DCAR_021627, DCAR_013757, DCAR_032511, DCAR_027705, DCAR_022852, DCAR_014747, DCAR_001956, DCAR_017413, DCAR_004829, DCAR_026360, DCAR_020956,
DCAR_015399, DCAR_010795, DCAR_020273, DCAR_011523, DCAR_015319, DCAR_012365, DCAR_024521, DCAR_012230, DCAR_025753, DCAR_012734, DCAR_014965, DCAR_008101, DCAR_001102, DCAR_002243, DCAR_017983, DCAR_027497, DCAR_011692, DCAR_022110, DCAR_013282, DCAR_011931, DCAR_018500, DCAR_019306, DCAR_022052, DCAR_023963, DCAR_005096,
DCAR_003537, DCAR_029299, DCAR_015272, DCAR_000433, DCAR_029054, DCAR_020075, DCAR_003929, DCAR_002183, DCAR_009244, DCAR_025532, DCAR_028014, DCAR_006944, DCAR_020081, DCAR_014068, DCAR_002005, DCAR_026815, DCAR_004758, DCAR_026454, DCAR_003553, DCAR_004226, DCAR_010462, DCAR_018920, DCAR_008622, DCAR_030035, DCAR_002353,
DCAR_023027, DCAR_024279, DCAR_031083, DCAR_025781, DCAR_018325, DCAR_002875, DCAR_016288, DCAR_019054, DCAR_009799, DCAR_006339, DCAR_015583, DCAR_024581, DCAR_014394, DCAR_015668, DCAR_029289, DCAR_020904, DCAR_024362, DCAR_009720, DCAR_006061, DCAR_005429, DCAR_000670, DCAR_009737, DCAR_009986, DCAR_018420, DCAR_021569,
DCAR_019006, DCAR_006001, DCAR_018923, DCAR_004944, DCAR_002708, DCAR_025262, DCAR_027238, DCAR_007215, DCAR_026268, DCAR_001040, DCAR_020057, DCAR_021310, DCAR_024584, DCAR_003748, DCAR_011136, DCAR_028764, DCAR_001233, DCAR_023552, DCAR_006973, DCAR_000963, DCAR_017709, DCAR_000660, DCAR_030993, DCAR_002537, DCAR_019190,
DCAR_012552, DCAR_017598, DCAR_023927, DCAR_003461, DCAR_013586, DCAR_014741, DCAR_007777, DCAR_010089, DCAR_028715, DCAR_002510, DCAR_026193, DCAR_017825, DCAR_007365, DCAR_019838, DCAR_004859, DCAR_024300, DCAR_007602, DCAR_006894, DCAR_011811, DCAR_013032, DCAR_002970, DCAR_029865, DCAR_018232, DCAR_015161, DCAR_017889,
DCAR_013528, DCAR_001303, DCAR_023015, DCAR_016564, DCAR_008286, DCAR_020922, DCAR_006992, DCAR_024301, DCAR_014702, DCAR_001795, DCAR_013043, DCAR_011783, DCAR_028446, DCAR_017642, DCAR_027851, DCAR_017012, DCAR_009647, DCAR_014752, DCAR_027361, DCAR_021426, DCAR_022713, DCAR_029060, DCAR_023357, DCAR_007830, DCAR_015655,
DCAR_026627, DCAR_013614, DCAR_013465, DCAR_027410, DCAR_017830, DCAR_028461, DCAR_027523, DCAR_020571, DCAR_029713, DCAR_022649, DCAR_005926, DCAR_020625, DCAR_028103, DCAR_020696, DCAR_019674, DCAR_015573, DCAR_004767, DCAR_018855, DCAR_012115, DCAR_025927, DCAR_003181, DCAR_017165, DCAR_025610, DCAR_001197, DCAR_026814,
DCAR_002130, DCAR_028822, DCAR_002560, DCAR_031607, DCAR_004733, DCAR_004227, DCAR_006399, DCAR_024912, DCAR_031272, DCAR_008025, DCAR_005394, DCAR_011233, DCAR_004001, DCAR_002728, DCAR_004283, DCAR_025381, DCAR_012508, DCAR_023244, DCAR_012057, DCAR_022866, DCAR_019569, DCAR_029504, DCAR_003397, DCAR_008718, DCAR_005721,
DCAR_024722, DCAR_007590, DCAR_004589, DCAR_019572, DCAR_020320, DCAR_022633, DCAR_004860, DCAR_028383, DCAR_022972, DCAR_013573, DCAR_014060, DCAR_016670, DCAR_014426, DCAR_023750, DCAR_026883, DCAR_022067, DCAR_011784, DCAR_004236, DCAR_013188, DCAR_008845, DCAR_019756, DCAR_014796, DCAR_012650, DCAR_001530, DCAR_031354,
DCAR_004821, DCAR_019748, DCAR_000857, DCAR_022946, DCAR_002046, DCAR_003203, DCAR_012715, DCAR_020142, DCAR_009599, DCAR_008634, DCAR_005451, DCAR_010378, DCAR_021599, DCAR_031298, DCAR_019711, DCAR_025703, DCAR_026150, DCAR_011890, DCAR_013007, DCAR_016918, DCAR_027823, DCAR_023352, DCAR_008154, DCAR_012469, DCAR_016886,
DCAR_011005, DCAR_006835, DCAR_016206, DCAR_007115, DCAR_003584, DCAR_027661, DCAR_020487, DCAR_030864, DCAR_031328, DCAR_020748, DCAR_001378, DCAR_025780, DCAR_021555, DCAR_012135, DCAR_005319, DCAR_006807, DCAR_010670, DCAR_023309, DCAR_011834, DCAR_010771, DCAR_003031, DCAR_024370, DCAR_005741, DCAR_028442, DCAR_010007,
DCAR_025751, DCAR_015614, DCAR_018821, DCAR_007508, DCAR_006430, DCAR_002813, DCAR_024138, DCAR_007788, DCAR_030062, DCAR_010971, DCAR_011819, DCAR_005418, DCAR_006426, DCAR_027605, DCAR_015141, DCAR_018167, DCAR_016586, DCAR_013636, DCAR_029466, DCAR_012606, DCAR_029655, DCAR_003216, DCAR_001946, DCAR_031444, DCAR_026085,
DCAR_016390, DCAR_017566, DCAR_000944, DCAR_029405, DCAR_020456, DCAR_013474, DCAR_010814, DCAR_004680, DCAR_014129, DCAR_000972, DCAR_028470, DCAR_012550, DCAR_026714, DCAR_023033, DCAR_021596, DCAR_024615, DCAR_000689, DCAR_021834, DCAR_015458, DCAR_013559, DCAR_001311, DCAR_030768, DCAR_004927, DCAR_005640, DCAR_008993,
DCAR_019203, DCAR_018405, DCAR_010854, DCAR_019677, DCAR_020755, DCAR_002034, DCAR_026983, DCAR_006150, DCAR_023197, DCAR_012894, DCAR_009088, DCAR_026657, DCAR_027755, DCAR_029414, DCAR_014241, DCAR_023227, DCAR_021571, DCAR_019176, DCAR_030218, DCAR_005030, DCAR_030239, DCAR_001012, DCAR_004452, DCAR_028864, DCAR_009033
